One subsystem of EMBL GEMs Bacillus dielmoensis, a genome-scale metabolic model of Bacillus dielmoensis: 3 reactions and 5 genes.
The model file names no subsystems; reactions are grouped by the subsystem or pathway that their identifiers have in BiGG, VMH, KEGG or MetaCyc, so a group may be only a fragment of its pathway.

1. 2-oxoglutarate synthase (rev), EC 1.2.7.3
   2-Oxoglutarate + Coenzyme A + H+ + Oxidized ferredoxin -> CO2 + Succinyl-CoA + Reduced ferredoxin  (cytosol)
   Genes: WP_042456509.1 and WP_042456512.1

2. Pyruvate carboxylase, EC 6.4.1.1
   ATP + Bicarbonate + Pyruvate -> ADP + H+ + Oxaloacetate + Phosphate  (cytosol)
   Genes: WP_042456057.1 or WP_042456147.1

3. Pyruvate dehydrogenase (dihydrolipoamide dehydrogenase) reversible, EC 1.8.1.4
   Nicotinamide adenine dinucleotide + Dihydrolipoamide -> H+ + Nicotinamide adenine dinucleotide - reduced + Lipoamide  (cytosol)
   Genes: WP_042456003.1

Subsystem: TCA cycle